Organism: Brassica rapa
Source: MapMan bin assignment (PLAZA 5.0)

Genes assigned to this bin (4):
BraA02t05470Z, BraA03t11859Z, BraA04t17694Z, BraA07t29567Z

MapMan bin: Photosynthesis > calvin cycle > ribulose-1,5-bisphosphat carboxylase/oxygenase (RuBisCo) activity > RuBisCo assembly > CPN60 chaperonin heterodimer > subunit alpha
Identifier: 1.2.1.2.1.1
Parent bin: Photosynthesis > calvin cycle > ribulose-1,5-bisphosphat carboxylase/oxygenase (RuBisCo) activity > RuBisCo assembly > CPN60 chaperonin heterodimer
